One subsystem of EMBL GEMs Okibacterium fritillariae VKM Ac 2059, a genome-scale metabolic model of Okibacterium fritillariae VKM Ac 2059: 3 reactions and 4 genes.
The model file names no subsystems; reactions are grouped by the subsystem or pathway that their identifiers have in BiGG, VMH, KEGG or MetaCyc, so a group may be only a fragment of its pathway.

1. Alcohol dehydrogenase  glycerol  NADP, EC 1.1.1.72
   D-Glyceraldehyde + H+ + NADPH → Glycerol + NADP+  (cytosol)
   Genes: WP_079726860.1 or WP_079728367.1

2. Dihydroxyacetone kinase, EC 2.7.1.29
   ATP + Dihydroxyacetone → ADP + Dihydroxyacetone phosphate + H+  (cytosol)
   Genes: WP_077055246.1

3. D-Glyceraldehyde dehydrogenase, EC 1.2.1.3
   D-Glyceraldehyde + H2O + NAD+ → (R)-Glycerate + 2 H+ + NADH  (cytosol)
   Genes: WP_079728393.1

Genes: WP_079726860.1, WP_079728367.1, WP_077055246.1, WP_079728393.1

Subsystem: Glycerolipid metabolism